Phosphatidylethanolamine biosynthesis in Pontibacter fetidus

Class: Phospholipid metabolism. Proteins placed by automatic annotation (unreviewed entries).

Sub-pathway: phosphatidylethanolamine from CDP-diacylglycerol
Step 2 of 2: phosphatidylserine decarboxylase (EC 4.1.1.65). Genes: psd (GWO68_15315, A0A6B2H4B6)
  a 1,2-diacyl-sn-glycero-3-phospho-L-serine + H(+) = a 1,2-diacyl-sn-glycero-3-phosphoethanolamine + CO2 [RHEA:20828]
